# Plg
Organism: Mus musculus (translated from human by orthology)
Identifier: P20918
Protein name: Plasminogen

Regulation collected from pathway and interaction resources:
Serpinf2 (Alpha-2-antiplasmin) inhibits Plg [BioGRID, HINT, HPRD, SPIKE, Wang; PMID 158022, 2437112, 134998, 3334852]
Plau (Urokinase-type plasminogen activator) activates Plg [HPRD, KEGG, KEGG-MEDICUS, SPIKE, Wang; PMID 2829380, 3920216, 4226004]
Serpine1 inhibits Plg [HPRD, SPIKE, Wang; PMID 11113116, 16713569]
Thbs1 activates Plg [BioGRID, HINT, HPRD, Wang; PMID 2522013, 6438154]
Anxa2 (Annexin A2) activates Plg [HPRD, Wang; PMID 10077593]
F3 activates Plg [HPRD, Wang; PMID 9490681]
Meltf (Melanotransferrin) acts on Plg [ICELLNET, connectomeDB2020; PMID 15936756]
Mmp9 (Matrix metalloproteinase-9) activates Plg [HPRD, Wang; PMID 9360944]
Ruvbl1 (RuvB-like 1) activates Plg [HPRD, Wang; PMID 11027681]
Signalling regulators without a cited paper, each inhibits Plg: A2m, Serpina1a, Serpina1b, Serpina1c, Serpina1d, Serpina1e [SPIKE, Wang]; Arih2, Mtss1, Serpinb2 [Wang]
Signalling regulators without a cited paper, each activates Plg: Ada, Csnk1a1, Gdf5, Plaur, Ripk3, Tgfa, Ttk [Wang]; F12, Klkb1 [SPIKE, Wang]; Prap1 [KEGG]
Ar (Androgen receptor) regulates transcription of Plg [HTRIdb; PMID 20610535]
Srf (Serum response factor) induces transcription of Plg [SIGNOR, TRRUST, DoRothEA confidence D; PMID 15514113]
Binding partners, no direction known: Amot [HPRD, Lit-BM-17; PMID 11257124]; Eno1 [HPRD, SPIKE; PMID 11169399, 16713569]; Hrg [HPRD, Wang; PMID 8478593]; Mmp7 [HINT, HPRD; PMID 9360944, 9548733]; Pcolce [HINT, HPRD; PMID 10625689, 24117177]; Plg [HINT, HPRD; PMID 10460175, 10656799, 11350170, 11729324, 16964966, 22832192, 30520638, 31295457, 32270580, 36710259, 8069221, 8611560, 9521645, 9733510, 9737862, 9783753]; Prnp [HPRD, SPIKE; PMID 11100730, 16713569]; Sparc [HINT, HPRD, InnateDB; PMID 2745554, 7982919, 7514608]